# Selenocompound metabolism - Candidatus Azoamicus ciliaticola
KEGG pathway acil00450
Organism: Candidatus Azoamicus ciliaticola (Prokaryotes > Bacteria > other Gammaproteobacteria > Azoamicus)
The steps and any description are KEGG's general ones. This genome's genes are matched to them by orthology.
Only part of this genome's gene assignments is listed here.
Class: Metabolism > Metabolism of other amino acids

## Reactions
  L-Selenocysteine => L-Alanine + Hydrogen selenide. L-Selenocysteine + Reduced acceptor <=> Hydrogen selenide + L-Alanine + Acceptor (R03599, EC 4.4.1.16). Catalysed by cysteine desulfurase / selenocysteine lyase: sufS (ESZ_00287).
  L-Selenomethionine => Selenomethionyl-tRNA(Met). ATP + L-Selenomethionine + tRNA(Met) <=> AMP + Diphosphate + Selenomethionyl-tRNA(Met) (R04773, EC 6.1.1.10). Catalysed by methionyl-tRNA synthetase: metG (ESZ_00251).
